L-lysine biosynthesis via DAP pathway in Parasphingorhabdus halotolerans

Class: Amino-acid biosynthesis. Proteins placed by automatic annotation (unreviewed entries).

Sub-pathway: (S)-tetrahydrodipicolinate from L-aspartate
Step 1 of 4: aspartate kinase (EC 2.7.2.4). Genes: HF685_11590 (A0A6H2DN79)
  L-aspartate + ATP = 4-phospho-L-aspartate + ADP [RHEA:23776]
Step 2 of 4: aspartate-semialdehyde dehydrogenase (EC 1.2.1.11). Genes: asd (HF685_02560, A0A6H2DK10)
  L-aspartate 4-semialdehyde + phosphate + NADP(+) = 4-phospho-L-aspartate + NADPH + H(+) [RHEA:24284]
Step 3 of 4: 4-hydroxy-tetrahydrodipicolinate synthase (EC 4.3.3.7). Genes: dapA (HF685_15945, A0A6H2DR87)
  L-aspartate 4-semialdehyde + pyruvate = (2S,4S)-4-hydroxy-2,3,4,5-tetrahydrodipicolinate + H2O + H(+) [RHEA:34171]
Step 4 of 4: 4-hydroxy-tetrahydrodipicolinate reductase (EC 1.17.1.8). Genes: dapB (HF685_09305, A0A6H2DM75)
  (S)-2,3,4,5-tetrahydrodipicolinate + NAD(+) + H2O = (2S,4S)-4-hydroxy-2,3,4,5-tetrahydrodipicolinate + NADH + H(+) [RHEA:35323]
  (S)-2,3,4,5-tetrahydrodipicolinate + NADP(+) + H2O = (2S,4S)-4-hydroxy-2,3,4,5-tetrahydrodipicolinate + NADPH + H(+) [RHEA:35331]

Sub-pathway: LL-2,6-diaminopimelate from (S)-tetrahydrodipicolinate (succinylase route)
Step 1 of 3: 2,3,4,5-tetrahydropyridine-2,6-dicarboxylate N-succinyltransferase (EC 2.3.1.117). Genes: dapD (HF685_10100, A0A6H2DPJ1)
  (S)-2,3,4,5-tetrahydrodipicolinate + succinyl-CoA + H2O = (S)-2-succinylamino-6-oxoheptanedioate + CoA [RHEA:17325]
Step 3 of 3: succinyl-diaminopimelate desuccinylase (EC 3.5.1.18). Genes: dapE (HF685_11465, A0A6H2DN94)
  N-succinyl-(2S,6S)-2,6-diaminopimelate + H2O = (2S,6S)-2,6-diaminopimelate + succinate [RHEA:22608]

Sub-pathway: DL-2,6-diaminopimelate from LL-2,6-diaminopimelate
Step 1 of 1: diaminopimelate epimerase (EC 5.1.1.7). Genes: dapF (HF685_02610, A0A6H2DKQ7)
  (2S,6S)-2,6-diaminopimelate = meso-2,6-diaminopimelate [RHEA:15393]

Sub-pathway: L-lysine from DL-2,6-diaminopimelate
Step 1 of 1: diaminopimelate decarboxylase (EC 4.1.1.20). Genes: lysA (HF685_09195, A0A6H2DP47)
  meso-2,6-diaminopimelate + H(+) = L-lysine + CO2 [RHEA:15101]
